Malonyl-CoA biosynthesis in Oliverpabstia intestinalis

Class: Lipid metabolism. Proteins placed by automatic annotation (unreviewed entries).

Sub-pathway: malonyl-CoA from acetyl-CoA
Step 1 of 1: biotin carboxylase (EC 6.3.4.14). Genes: FYJ57_00085 (A0A7X2P0F4)
  N(6)-biotinyl-L-lysyl-[protein] + hydrogencarbonate + ATP = N(6)-carboxybiotinyl-L-lysyl-[protein] + ADP + phosphate + H(+) [RHEA:13501]
Step 1 of 1: acetyl-CoA carboxytransferase (EC 2.1.3.15). Genes: accD (FYJ57_00090, A0A7X2P0A4)
  N(6)-carboxybiotinyl-L-lysyl-[protein] + acetyl-CoA = N(6)-biotinyl-L-lysyl-[protein] + malonyl-CoA [RHEA:54728]
